EMBL GEMs Streptomyces catenulae NRRL B 2342: Nitrogen metabolism
Organism: Streptomyces catenulae NRRL B 2342
12 reactions and 12 genes.
The model file names no subsystems; reactions are grouped by the subsystem or pathway that their identifiers have in BiGG, VMH, KEGG or MetaCyc, so a group may be only a fragment of its pathway.

1. Allantoinase, EC 3.5.2.5
   Allantoin + H2O => Allantoate + H+  (cytosol)
   Genes: WP_030280265.1 or WP_030289411.1

2. Cyanate aminohydrolase, EC 4.2.1.104
   Cyanate + 3 H+ + Bicarbonate => 2 CO2 + Ammonium  (cytosol)
   Genes: WP_030279229.1

3. GLYCL 2, EC 2.1.2.10
   CO2 + 5,10-Methylenetetrahydrofolate + NADH + Ammonium => Glycine + NAD+ + 5,6,7,8-Tetrahydrofolate  (cytosol)
   Genes: WP_030282642.1 or WP_030284804.1

4. Carboxylic acid dissociation
   CO2 + H2O <=> Carbonic acid  (cytosol)
   Genes: WP_030282672.1 or WP_030282674.1

5. Nitrate reductase (Ubiquinol-8)
   Ubiquinol-8 [cytosol] + Nitrate [periplasm] => Ubiquinone-8 [cytosol] + H2O [periplasm] + Nitrite [periplasm]

6. Nitrite Reductase (Ubiquinole-8, periplasm)
   3 Ubiquinol-8 [cytosol] + 2 H+ [periplasm] + Nitrite [periplasm] => 3 Ubiquinone-8 [cytosol] + 2 H2O [periplasm] + Ammonium [periplasm]

7. Nitric oxide dioxygenase, EC 1.14.12.17
   NADH + 2 Nitric oxide + 2 O2 => H+ + NAD+ + 2 Nitrate  (cytosol)
   Genes: WP_030280338.1

8. Ferredoxin-nitrate reductase, EC 1.7.7.2
   2 H+ + Nitrate + 2 Reduced ferredoxin => H2O + Nitrite + 2 Oxidized ferredoxin  (cytosol)
   Genes: WP_030282660.1

9. Nitrite reductase (NADH)
   4 H+ + 3 NADH + Nitrite => H2O + 3 NAD+ + Ammonium hydroxide  (cytosol)
   Genes: WP_030280052.1 and WP_030286874.1 and WP_078654201.1

10. Nitrite reductase (NADPH), EC 1.7.1.4
   4 H+ + 3 NADPH + Nitrite => H2O + 3 NADP+ + Ammonium hydroxide  (cytosol)
   Genes: WP_030280052.1 and WP_030286874.1 and WP_078654201.1

11. Nitric oxide dioxygenase, EC 1.14.12.17
   NADPH + 2 Nitric oxide + 2 O2 => H+ + NADP+ + 2 Nitrate  (cytosol)
   Genes: WP_030280338.1

12. Ureidoglycolate hydrolase, EC 3.5.3.19
   2 H+ + H2O + (-)-Ureidoglycolate => CO2 + Glyoxylate + 2 Ammonium  (cytosol)

Genes: WP_030280265.1, WP_030289411.1, WP_030279229.1, WP_030282642.1, WP_030284804.1, WP_030282672.1, WP_030282674.1, WP_030282660.1, WP_030280338.1, WP_030280052.1, WP_030286874.1, WP_078654201.1